Organism: Hebeloma cylindrosporum. Proteins placed by automatic annotation (unreviewed entries).

Sub-pathway: dimethylallyl diphosphate from isopentenyl diphosphate
Step 1 of 1: isopentenyl-diphosphate Delta-isomerase (EC 5.3.3.2). Genes: M413DRAFT_439937 (A0A0C3CWK5)
  isopentenyl diphosphate = dimethylallyl diphosphate [RHEA:23284]

Pathway: dimethylallyl diphosphate biosynthesis (isoprenoid biosynthesis) in Hebeloma cylindrosporum.
